DTTP biosynthesis in Actinomyces massiliensis F0489

Class: Pyrimidine metabolism. Proteins placed by automatic annotation (unreviewed entries).

Member: thymidylate synthase (EC 2.1.1.45). Genes: thyA (HMPREF1318_0807, J0XEW8)
  dUMP + (6R)-5,10-methylene-5,6,7,8-tetrahydrofolate = 7,8-dihydrofolate + dTMP [RHEA:12104]
